Organism: Gordonia alkanivorans CGMCC 6845. Proteins placed by automatic annotation (unreviewed entries).

Sub-pathway: D-ribose 5-phosphate from beta-D-ribopyranose
Step 2 of 2: ribokinase (EC 2.7.1.15). Genes: rbsK (V525_20620, W9D6X3)
  D-ribose + ATP = D-ribose 5-phosphate + ADP + H(+) [RHEA:13697]

Pathway: D-ribose degradation (carbohydrate metabolism) in Gordonia alkanivorans CGMCC 6845.
